One subsystem of Hypericibacter-adhaerens (paromita98/RECONSTRUCTION-OF-GENOME-SCALE-METABOLIC-MODEL), a genome-scale metabolic model of Hypericibacter adhaerens: 6 reactions and 1 gene.

reaction | equation | compartment | EC | gene rule | PMID
ATP:nicotinamide-nucleotide adenylyltransferase | ATP + Nicotinamide ribonucleotide ⇌ PPi + NAD | cytosol | 2.7.7.18 | - | -
glycerone phosphate:iminosuccinate alkyltransferase (cyclizing) | Iminoaspartate + Glycerone-phosphate → 2 H2O + Phosphate + Quinolinate | cytosol | 2.5.1.72 | - | -
Nicotinate-nucleotide:pyrophosphate phosphoribosyltransferase (carboxylating) | H+ + PRPP + Quinolinate → PPi + CO2 + Nicotinate ribonucleotide | cytosol | 2.4.2.19 | - | -
ATP:nicotinamide-nucleotide adenylyltransferase | ATP + Nicotinate ribonucleotide ⇌ PPi + Deamido-NAD | cytosol | 2.7.7.18 | - | -
deamido-NAD+:ammonia ligase (AMP-forming) | NH3 + ATP + Deamido-NAD → PPi + 2 H+ + NAD + AMP | cytosol | 6.3.5.1 | NZ_CP042582_1_994997_993294 | -
Deamido-NAD+:L-glutamine amido-ligase (AMP-forming) | H2O + ATP + L-Glutamine + Deamido-NAD → PPi + 2 H+ + NAD + L-Glutamate + AMP | cytosol | 6.3.5.1 | NZ_CP042582_1_994997_993294 | -

Subsystem: NAD de novo biosynthesis IV (anaerobic)